Cholesterol metabolism in Eggerthella lenta AB12n2
Subsystem of AGORA2 Eggerthella lenta AB12n2, a genome-scale metabolic model of Eggerthella lenta AB12n2, version 2.01. It holds 5 reactions and 6 genes.

reaction | equation | compartment | EC | gene rule | PMID
DMATT: Dimethylallyltranstransferase | Dimethylallyl diphosphate + Isopentenyl diphosphate → Geranyl diphosphate + Diphosphate | cytosol | 2.5.1.1 | - | -
GRTT: Geranyltranstransferase | Geranyl diphosphate + Isopentenyl diphosphate → Farnesyl diphosphate + Diphosphate | cytosol | 2.5.1.10 | - | -
FRDPFT: farnesyl-diphosphate:farnesyl-diphosphate farnesyltransferase (4,4-diapophytoene forming) | 2 Farnesyl diphosphate → Dehydrosqualene + 2 Diphosphate | cytosol | - | Eggerthella_lenta_AB12n2.CDS.302_CDS or Eggerthella_lenta_AB12n2.CDS.302 | -
FRTT: Farnesyltranstransferase | Farnesyl diphosphate + Isopentenyl diphosphate → 2-trans,6-trans,10-trans-geranylgeranyl diphosphate(3-) + Diphosphate | cytosol | 2.5.1.29 | Eggerthella_lenta_AB12n2.CDS.923_CDS or Eggerthella_lenta_AB12n2.CDS.923 | -
FT: Farnesyltranstransferase (Trans, Trans, Cis-Geranylgeranyl Diphosphate-Generating) | Farnesyl diphosphate + Isopentenyl diphosphate → Diphosphate + trans,trans,cis-Geranylgeranyl diphosphate | cytosol | 2.5.1.- | Eggerthella_lenta_AB12n2.CDS.95_CDS or Eggerthella_lenta_AB12n2.CDS.95 | -